Cdk17
Organism: Rattus norvegicus (translated from human by orthology)
Identifier: O35831
Protein name: Cyclin-dependent kinase 17

Regulation collected from pathway and interaction resources:
Phosphorylation at Ser137 by A6IFX6 [HPRD, KEA, PhosphoSite, phosphoELM; PMID 17192257, 18691976]
Phosphorylation at Ser146 by A6IFX6 [HPRD, KEA, PhosphoSite, phosphoELM; PMID 17192257, 18669648, 18691976]
Phosphorylation at Ser180 by A6IFX6 [HPRD, KEA, PhosphoSite, phosphoELM; PMID 17192257, 18669648, 18691976, 20068231]